Clusters of the STRING functional association network
Organism: Streptomyces sclerotialus

Carotenoid biosynthesis, and Polyprenyl synthetase: GCA_000720555_01160; GCA_000720555_01161; GCA_000720555_01162; GCA_000720555_01163; GCA_000720555_01164; GCA_000720555_01582; GCA_000720555_02064; GCA_000720555_03741; GCA_000720555_03868; GCA_000720555_04986; GCA_000720555_05238; GCA_000720555_06400; GCA_000720555_07066
enoyl-CoA hydratase activity, and Bacterial PH domain: GCA_000720555_01565; GCA_000720555_01593; GCA_000720555_03094; GCA_000720555_04174; GCA_000720555_04336
Carotenoid biosynthesis: GCA_000720555_01160; GCA_000720555_01161; GCA_000720555_01162; GCA_000720555_01163; GCA_000720555_01164; GCA_000720555_01582; GCA_000720555_03741
Polyprenyl synthetase, and Polyprenol metabolic process: GCA_000720555_02064; GCA_000720555_03868; GCA_000720555_04986; GCA_000720555_05238; GCA_000720555_06400; GCA_000720555_07066
Mixed, incl. Carotenoid biosynthetic process, and Squalene-hopene cyclase N-terminal domain: GCA_000720555_07189; GCA_000720555_07191; GCA_000720555_07192; GCA_000720555_07193; GCA_000720555_07194; GCA_000720555_07195
Isoprene biosynthesis: GCA_000720555_01427; GCA_000720555_01428; GCA_000720555_06044; GCA_000720555_06369; GCA_000720555_06961; GCA_000720555_07028; GCA_000720555_07151; GCA_000720555_07152
Mixed, incl. GDSL-like Lipase/Acylhydrolase family, and Lipase (class 2): GCA_000720555_00906; GCA_000720555_00907; GCA_000720555_00908; GCA_000720555_00909; GCA_000720555_00910; GCA_000720555_00911; GCA_000720555_02737; GCA_000720555_02738; GCA_000720555_03073; GCA_000720555_03861; GCA_000720555_03862; GCA_000720555_04404; GCA_000720555_06132
Mixed, incl. Lipid glycosylation, and Polysaccharide deacetylase: GCA_000720555_00907; GCA_000720555_00908; GCA_000720555_00909; GCA_000720555_00910; GCA_000720555_00911
Mixed, incl. Terpene catabolic process, and GDSL-like Lipase/Acylhydrolase family: GCA_000720555_02737; GCA_000720555_02738; GCA_000720555_03073; GCA_000720555_03861; GCA_000720555_03862; GCA_000720555_06132
Mixed, incl. Encapsulin nanocompartment, and Terpene synthase activity: GCA_000720555_00429; GCA_000720555_00576; GCA_000720555_00601; GCA_000720555_00602; GCA_000720555_00603; GCA_000720555_01148; GCA_000720555_01817; GCA_000720555_01944; GCA_000720555_02022; GCA_000720555_02146; GCA_000720555_02147; GCA_000720555_02364; GCA_000720555_02484; GCA_000720555_03149; GCA_000720555_03150; GCA_000720555_03864; GCA_000720555_05288; GCA_000720555_05853; GCA_000720555_06729; GCA_000720555_06925
Mixed, incl. Encapsulin nanocompartment, and Terpene synthase activity: GCA_000720555_00601; GCA_000720555_00602; GCA_000720555_00603; GCA_000720555_02146; GCA_000720555_02147; GCA_000720555_02364; GCA_000720555_02484; GCA_000720555_03149; GCA_000720555_03150; GCA_000720555_03864; GCA_000720555_05853; GCA_000720555_06729; GCA_000720555_06925
Encapsulin nanocompartment, and Sesquiterpenoid and triterpenoid biosynthesis: GCA_000720555_02146; GCA_000720555_02484; GCA_000720555_03864; GCA_000720555_05853; GCA_000720555_06729
Mixed, incl. tRNA pseudouridine synthesis, and Initiation factor: GCA_000720555_07015; GCA_000720555_07016; GCA_000720555_07017; GCA_000720555_07018; GCA_000720555_07019
Mixed, incl. DNA recombination, and Domain of unknown function (DUF2437): GCA_000720555_02057; GCA_000720555_02059; GCA_000720555_02060; GCA_000720555_02062; GCA_000720555_02063; GCA_000720555_02065; GCA_000720555_02066; GCA_000720555_02067; GCA_000720555_03880; GCA_000720555_03881; GCA_000720555_03882; GCA_000720555_03883
Mixed, incl. Domain of unknown function (DUF2437), and orotidine-5-phosphate decarboxylase activity: GCA_000720555_02057; GCA_000720555_02059; GCA_000720555_02060; GCA_000720555_02062; GCA_000720555_02063
Tetrapyrrole biosynthetic process, and Cytochrome complex assembly: GCA_000720555_01712; GCA_000720555_02570; GCA_000720555_02571; GCA_000720555_02959; GCA_000720555_03008; GCA_000720555_03405; GCA_000720555_03406; GCA_000720555_03407; GCA_000720555_03408; GCA_000720555_03409; GCA_000720555_03410; GCA_000720555_03412; GCA_000720555_03558; GCA_000720555_03559; GCA_000720555_03560; GCA_000720555_03673; GCA_000720555_03675; GCA_000720555_03677; GCA_000720555_04083; GCA_000720555_04084; GCA_000720555_04085; GCA_000720555_04086; GCA_000720555_04087; GCA_000720555_04356; GCA_000720555_04436; GCA_000720555_04598; GCA_000720555_04599; GCA_000720555_04600; GCA_000720555_04601; GCA_000720555_04602; GCA_000720555_04603; GCA_000720555_04604; GCA_000720555_04605; GCA_000720555_04606; GCA_000720555_05041; GCA_000720555_05042; GCA_000720555_05043; GCA_000720555_05044; GCA_000720555_05045; GCA_000720555_05046; GCA_000720555_05047; GCA_000720555_05048; GCA_000720555_05092; GCA_000720555_05093; GCA_000720555_05094; GCA_000720555_05095; GCA_000720555_05096; GCA_000720555_05097; GCA_000720555_05098; GCA_000720555_05099; GCA_000720555_05100; GCA_000720555_05206; GCA_000720555_05479; GCA_000720555_05480; GCA_000720555_05481; GCA_000720555_05482; GCA_000720555_05728; GCA_000720555_05729; GCA_000720555_06033; GCA_000720555_06105
Tetrapyrrole biosynthetic process, and Cytochrome complex assembly: GCA_000720555_01712; GCA_000720555_02570; GCA_000720555_02571; GCA_000720555_02959; GCA_000720555_03008; GCA_000720555_03405; GCA_000720555_03406; GCA_000720555_03407; GCA_000720555_03408; GCA_000720555_03409; GCA_000720555_03410; GCA_000720555_03412; GCA_000720555_03558; GCA_000720555_03559; GCA_000720555_03560; GCA_000720555_03673; GCA_000720555_03675; GCA_000720555_03677; GCA_000720555_04356; GCA_000720555_04436; GCA_000720555_04598; GCA_000720555_04599; GCA_000720555_04600; GCA_000720555_04601; GCA_000720555_04602; GCA_000720555_04604; GCA_000720555_04605; GCA_000720555_05041; GCA_000720555_05042; GCA_000720555_05043; GCA_000720555_05044; GCA_000720555_05045; GCA_000720555_05046; GCA_000720555_05047; GCA_000720555_05048; GCA_000720555_05092; GCA_000720555_05093; GCA_000720555_05094; GCA_000720555_05095; GCA_000720555_05096; GCA_000720555_05097; GCA_000720555_05098; GCA_000720555_05099; GCA_000720555_05100; GCA_000720555_05206; GCA_000720555_05479; GCA_000720555_05480; GCA_000720555_05481; GCA_000720555_05482; GCA_000720555_05728; GCA_000720555_05729; GCA_000720555_06033; GCA_000720555_06105
Tetrapyrrole biosynthetic process: GCA_000720555_01712; GCA_000720555_02570; GCA_000720555_02571; GCA_000720555_02959; GCA_000720555_03008; GCA_000720555_03405; GCA_000720555_03406; GCA_000720555_03407; GCA_000720555_03408; GCA_000720555_03409; GCA_000720555_03410; GCA_000720555_03412; GCA_000720555_03558; GCA_000720555_03559; GCA_000720555_03560; GCA_000720555_03673; GCA_000720555_03675; GCA_000720555_03677; GCA_000720555_04356; GCA_000720555_04436; GCA_000720555_04598; GCA_000720555_04599; GCA_000720555_04600; GCA_000720555_04601; GCA_000720555_04602; GCA_000720555_04604; GCA_000720555_04605; GCA_000720555_05092; GCA_000720555_05093; GCA_000720555_05094; GCA_000720555_05095; GCA_000720555_05096; GCA_000720555_05097; GCA_000720555_05098; GCA_000720555_05099; GCA_000720555_05100; GCA_000720555_05206; GCA_000720555_05728; GCA_000720555_05729; GCA_000720555_06033; GCA_000720555_06105
Tetrapyrrole biosynthetic process: GCA_000720555_01712; GCA_000720555_02959; GCA_000720555_03008; GCA_000720555_03405; GCA_000720555_03406; GCA_000720555_03407; GCA_000720555_03408; GCA_000720555_03409; GCA_000720555_03410; GCA_000720555_03412; GCA_000720555_03558; GCA_000720555_03559; GCA_000720555_03560; GCA_000720555_03673; GCA_000720555_03675; GCA_000720555_03677; GCA_000720555_04356; GCA_000720555_04436; GCA_000720555_04598; GCA_000720555_04599; GCA_000720555_04600; GCA_000720555_04601; GCA_000720555_04602; GCA_000720555_04604; GCA_000720555_04605; GCA_000720555_05092; GCA_000720555_05093; GCA_000720555_05094; GCA_000720555_05095; GCA_000720555_05206; GCA_000720555_05728; GCA_000720555_05729; GCA_000720555_06033; GCA_000720555_06105
Cobalamin metabolic process: GCA_000720555_03405; GCA_000720555_03406; GCA_000720555_03407; GCA_000720555_03408; GCA_000720555_03409; GCA_000720555_03410; GCA_000720555_03412; GCA_000720555_03558; GCA_000720555_03559; GCA_000720555_03560; GCA_000720555_03673; GCA_000720555_03675; GCA_000720555_03677; GCA_000720555_04356; GCA_000720555_04598; GCA_000720555_04599; GCA_000720555_04600; GCA_000720555_04601; GCA_000720555_04602; GCA_000720555_04604; GCA_000720555_04605
Cobalamin metabolic process: GCA_000720555_03405; GCA_000720555_03406; GCA_000720555_03407; GCA_000720555_03408; GCA_000720555_03409; GCA_000720555_03410; GCA_000720555_03412; GCA_000720555_03560; GCA_000720555_04598; GCA_000720555_04599; GCA_000720555_04600; GCA_000720555_04601; GCA_000720555_04602; GCA_000720555_04604; GCA_000720555_04605
Tetrapyrrole (Corrin/Porphyrin) Methylases, and Cobalamin metabolic process: GCA_000720555_03406; GCA_000720555_03407; GCA_000720555_03408; GCA_000720555_03409; GCA_000720555_03560; GCA_000720555_04604
Cobalamin transport, and AAA domain: GCA_000720555_04598; GCA_000720555_04599; GCA_000720555_04601; GCA_000720555_04602; GCA_000720555_04605
Porphyrin biosynthesis, and Uroporphyrinogen-III synthase HemD: GCA_000720555_01712; GCA_000720555_02959; GCA_000720555_04436; GCA_000720555_05092; GCA_000720555_05093; GCA_000720555_05094; GCA_000720555_05095; GCA_000720555_05728; GCA_000720555_05729; GCA_000720555_06033; GCA_000720555_06105
Porphyrin biosynthesis, and Uroporphyrinogen-III synthase HemD: GCA_000720555_02959; GCA_000720555_05092; GCA_000720555_05093; GCA_000720555_05094; GCA_000720555_05095; GCA_000720555_06105
Mixed, incl. Response to redox state, and Glutathione oxidoreductase activity: GCA_000720555_05096; GCA_000720555_05097; GCA_000720555_05098; GCA_000720555_05099; GCA_000720555_05100
Mixed, incl. RNA catabolic process, and Cold shock protein domain: GCA_000720555_00430; GCA_000720555_00835; GCA_000720555_01372; GCA_000720555_02904; GCA_000720555_03056; GCA_000720555_04199; GCA_000720555_04754; GCA_000720555_05289; GCA_000720555_05290; GCA_000720555_06036; GCA_000720555_06491; GCA_000720555_06500; GCA_000720555_06708; GCA_000720555_06928; GCA_000720555_07006
Mixed, incl. Cytochrome complex assembly, and glutamate-1-semialdehyde 2,1-aminomutase activity: GCA_000720555_05041; GCA_000720555_05042; GCA_000720555_05043; GCA_000720555_05044; GCA_000720555_05045; GCA_000720555_05046; GCA_000720555_05047; GCA_000720555_05048; GCA_000720555_05479; GCA_000720555_05480; GCA_000720555_05481; GCA_000720555_05482
Cytochrome complex assembly, and glutamate-1-semialdehyde 2,1-aminomutase activity: GCA_000720555_05041; GCA_000720555_05042; GCA_000720555_05043; GCA_000720555_05044; GCA_000720555_05046; GCA_000720555_05047
Mixed, incl. Flavin containing amine oxidoreductase, and Sterol catabolic process: GCA_000720555_04083; GCA_000720555_04084; GCA_000720555_04085; GCA_000720555_04086; GCA_000720555_04087
Mixed, incl. 3 exoribonuclease family, domain 1, and 3-5 exonuclease: GCA_000720555_01372; GCA_000720555_02904; GCA_000720555_03056; GCA_000720555_04199; GCA_000720555_06036; GCA_000720555_06491; GCA_000720555_07006
Mixed, incl. CobW/HypB/UreG, nucleotide-binding domain, and Protein initiator methionine removal: GCA_000720555_01136; GCA_000720555_01137; GCA_000720555_01138; GCA_000720555_01139; GCA_000720555_01140; GCA_000720555_04182; GCA_000720555_04183; GCA_000720555_04453; GCA_000720555_05539; GCA_000720555_05685
Mixed, incl. WD repeat, and CobW/HypB/UreG, nucleotide-binding domain: GCA_000720555_01136; GCA_000720555_01137; GCA_000720555_01138; GCA_000720555_01139; GCA_000720555_01140
CobW/HypB/UreG, nucleotide-binding domain, and Protein initiator methionine removal: GCA_000720555_04182; GCA_000720555_04183; GCA_000720555_04453; GCA_000720555_05539; GCA_000720555_05685
Mixed, incl. RNA-DNA hybrid ribonuclease activity, and Folate biosynthesis: GCA_000720555_04202; GCA_000720555_04203; GCA_000720555_04204; GCA_000720555_04205; GCA_000720555_04206
Mixed, incl. Homeobox, and ATPase complex: GCA_000720555_00461; GCA_000720555_00462; GCA_000720555_00463; GCA_000720555_00464; GCA_000720555_00465; GCA_000720555_00468; GCA_000720555_00469; GCA_000720555_00470; GCA_000720555_00471; GCA_000720555_00472; GCA_000720555_00473; GCA_000720555_00474; GCA_000720555_00475; GCA_000720555_00476; GCA_000720555_00477; GCA_000720555_03100; GCA_000720555_03594
Mixed, incl. Homeobox, and ATPase complex: GCA_000720555_00461; GCA_000720555_00464; GCA_000720555_00465; GCA_000720555_00470; GCA_000720555_00471; GCA_000720555_00473; GCA_000720555_00474; GCA_000720555_00475; GCA_000720555_00476; GCA_000720555_00477
Homeobox, and Receptor: GCA_000720555_00473; GCA_000720555_00474; GCA_000720555_00475; GCA_000720555_00476; GCA_000720555_00477
Mostly uncharacterized, incl. Aminopeptidase activity, and Lipoic acid metabolism: GCA_000720555_00107; GCA_000720555_00466; GCA_000720555_00487; GCA_000720555_00560; GCA_000720555_02445; GCA_000720555_02687; GCA_000720555_02915; GCA_000720555_02934; GCA_000720555_02935; GCA_000720555_02936; GCA_000720555_02937; GCA_000720555_02949; GCA_000720555_03096; GCA_000720555_03105; GCA_000720555_03214; GCA_000720555_03217; GCA_000720555_03312; GCA_000720555_03425; GCA_000720555_03426; GCA_000720555_03427; GCA_000720555_03429; GCA_000720555_03467; GCA_000720555_03512; GCA_000720555_03671; GCA_000720555_04089; GCA_000720555_04090; GCA_000720555_04091; GCA_000720555_04092; GCA_000720555_04093; GCA_000720555_04300; GCA_000720555_04431; GCA_000720555_04463; GCA_000720555_04525; GCA_000720555_04526; GCA_000720555_04527; GCA_000720555_04528; GCA_000720555_04530; GCA_000720555_04717; GCA_000720555_04718; GCA_000720555_04721; GCA_000720555_04722; GCA_000720555_05258; GCA_000720555_05415; GCA_000720555_06034; GCA_000720555_06509; GCA_000720555_06510; GCA_000720555_06511; GCA_000720555_06515; GCA_000720555_06947
